Organism: Erythrobacter sanguineus. Proteins placed by automatic annotation (unreviewed entries).

Member: preQ1 synthase (EC 1.7.1.13). Genes: queF (SAMN02745193_00059, A0A1M7RQI9)
  7-aminomethyl-7-carbaguanine + 2 NADP(+) = 7-cyano-7-carbaguanine + 2 NADPH + 3 H(+) [RHEA:13409]
Member: tRNA-guanosine(34) preQ1 transglycosylase (EC 2.4.2.29). Genes: tgt (SAMN02745193_00298, A0A1M7RSF2)
  7-aminomethyl-7-carbaguanine + guanosine(34) in tRNA = 7-aminomethyl-7-carbaguanosine(34) in tRNA + guanine [RHEA:24104]
Member: S-adenosylmethionine:tRNA ribosyltransferase-isomerase (EC 2.4.99.17). Genes: queA (SAMN02745193_00302, A0A1M7RSE6)
  7-aminomethyl-7-carbaguanosine(34) in tRNA + S-adenosyl-L-methionine = epoxyqueuosine(34) in tRNA + adenine + L-methionine + 2 H(+) [RHEA:32155]
Member: epoxyqueuosine reductase (EC 1.17.99.6). Genes: queG (SAMN02745193_02692, A0A1M7T0F7)
  epoxyqueuosine(34) in tRNA + AH2 = queuosine(34) in tRNA + A + H2O [RHEA:32159]

Pathway: tRNA-queuosine biosynthesis (trna modification) in Erythrobacter sanguineus.
